One subsystem of AGORA2 Enterococcus faecalis KB1, a genome-scale metabolic model of Enterococcus faecalis KB1, version 2.01: 24 reactions and 6 genes.

1. Chorismate pyruvate lyase, EC 4.1.3.40
   chorismate => 4-hydroxybenzoate + Pyruvate  (cytosol)

2. Hydroxybenzoate octaprenyltransferase, EC 2.5.1.39
   4-hydroxybenzoate + all-trans-Octaprenyl diphosphate => 3-Octaprenyl-4-hydroxybenzoate + Diphosphate  (cytosol)

3. Octaprenyl-hydroxybenzoate decarboxylase, EC 4.1.1.-
   3-Octaprenyl-4-hydroxybenzoate + proton => 2-Octaprenylphenol + Carbon dioxide  (cytosol)

4. 2-Octaprenylphenol hydroxylase (anaerobic)
   2-Octaprenylphenol + 2 ATP + 3 Water + Nicotinamide adenine dinucleotide => 2-Octaprenyl-6-hydroxyphenol + 2 ADP + 3 proton + Nicotinamide adenine dinucleotide - reduced + 2 hydrogenphosphate  (cytosol)

5. 2-octaprenyl-6-hydroxyphenol methylase, EC 2.1.1.222, 2.1.1.64
   2-Octaprenyl-6-hydroxyphenol + S-Adenosyl-L-methionine => 2-Octaprenyl-6-methoxyphenol + S-Adenosyl-L-homocysteine + proton  (cytosol)

6. 2-octaprenyl-6-methoxyphenol hydroxylase (anaerobic), EC 1.14.13.-
   2-Octaprenyl-6-methoxyphenol + 2 ATP + 3 Water + Nicotinamide adenine dinucleotide => 2-Octaprenyl-6-methoxy-1,4-benzoquinol + 2 ADP + 3 proton + Nicotinamide adenine dinucleotide - reduced + 2 hydrogenphosphate  (cytosol)

7. 2-Octaprenyl-6-methoxy-benzoquinol methylase, EC 2.1.1.201
   2-Octaprenyl-6-methoxy-1,4-benzoquinol + S-Adenosyl-L-methionine => 2-Octaprenyl-3-methyl-6-methoxy- 1,4-benzoquinol + S-Adenosyl-L-homocysteine + proton  (cytosol)

8. 2-Octaprenyl-3-methyl-6-methoxy-1,4-benzoquinol hydroxylase (anaerobic), EC 1.14.13.-
   2-Octaprenyl-3-methyl-6-methoxy- 1,4-benzoquinol + 2 ATP + 3 Water + Nicotinamide adenine dinucleotide => 2-Octaprenyl-3-methyl-5-hydroxy-6-methoxy-1,4-benzoquinol + 2 ADP + 3 proton + Nicotinamide adenine dinucleotide - reduced + 2 hydrogenphosphate  (cytosol)

9. 3-Dimethylubiquinonol 3-methyltransferase, EC 2.1.1.64
   2-Octaprenyl-3-methyl-5-hydroxy-6-methoxy-1,4-benzoquinol + S-Adenosyl-L-methionine => S-Adenosyl-L-homocysteine + proton + Ubiquinol-8  (cytosol)

10. S-adenosylmethione,2-demthylmenaquinone methyltransferase (menaquinone 7)
   S-Adenosyl-L-homocysteine + Menaquinol 7 + Nicotinamide adenine dinucleotide phosphate => 2-Demethylmenaquinone 7 + S-Adenosyl-L-methionine + Nicotinamide adenine dinucleotide phosphate - reduced  (cytosol)

11. 1,4-dihydroxy-2-naphthoate polyprenyltransferase, EC 2.5.1.74
   2-Demethylmenaquinone 7 + Carbon dioxide + Nicotinamide adenine dinucleotide - reduced + Diphosphate => 1,4-Dihydroxy-2-naphthoate + all-trans-Heptaprenyl diphosphate + Nicotinamide adenine dinucleotide  (cytosol)

12. 1,4-dihydroxy-2-naphthoate octaprenyltransferase
   1,4-Dihydroxy-2-naphthoate + all-trans-Octaprenyl diphosphate => 2-Demethylmenaquinone 8 + Carbon dioxide + proton + Diphosphate  (cytosol)

13. S-adenosylmethione:2-demthylmenaquinone methyltransferase (menaquinone 8)
   2-Demethylmenaquinone 8 + S-Adenosyl-L-methionine <=> S-Adenosyl-L-homocysteine + proton + Menaquinone 8  (cytosol)

14. 1,4-dihydroxy-2-naphthoate octaprenyltransferase, EC 2.5.1.74
   1,4-Dihydroxy-2-naphthoate + proton + all-trans-Octaprenyl diphosphate => 2-Demethylmenaquinol 8 + Carbon dioxide + Diphosphate  (cytosol)

15. S-adenosylmethione:2-demthylmenaquinole methyltransferase (menaquinone 8), EC 2.1.1.163
   2-Demethylmenaquinol 8 + S-Adenosyl-L-methionine => S-Adenosyl-L-homocysteine + proton + Menaquinol 8  (cytosol)

16. 2 succinyl 6 hydroxy 2 4 cyclohexadiene 1 carboxylate synthase, EC 4.2.99.20, 2.2.1.9
   2-Oxoglutarate + proton + Isochorismate <=> 2-Succinyl-6-hydroxy-2,4-cyclohexadiene-1-carboxylate + Carbon dioxide + Pyruvate  (cytosol)

17. O-succinylbenzoate-CoA synthase, EC 4.2.1.-
   2-Succinyl-6-hydroxy-2,4-cyclohexadiene-1-carboxylate => Water + o-Succinylbenzoate  (cytosol)
   Genes: Enterococcus_faecalis_KB1__.RAST.CDS.1015

18. o-succinylbenzoate-CoA ligase, EC 6.2.1.26
   ATP + Coenzyme A + o-Succinylbenzoate => AMP + Diphosphate + O-Succinylbenzoyl-CoA  (cytosol)
   Genes: Enterococcus_faecalis_KB1__.RAST.CDS.1011

19. 1,4-dihydroxy-2-naphthoyl-CoA synthase
   proton + O-Succinylbenzoyl-CoA => 1,4-Dihydroxy-2-naphthoyl-CoA + Water  (cytosol)
   Genes: Enterococcus_faecalis_KB1__.RAST.CDS.1010

20. 1,4-dihydroxy-2-naphthoyl-CoA hydrolase
   1,4-Dihydroxy-2-naphthoyl-CoA + Water => Coenzyme A + 1,4-Dihydroxy-2-naphthoate + proton  (cytosol)

21. naphthoate synthase, EC 4.1.3.36
   O-Succinylbenzoyl-CoA => Coenzyme A + 1,4-Dihydroxy-2-naphthoate  (cytosol)
   Genes: Enterococcus_faecalis_KB1__.RAST.CDS.1010

22. isochorismate synthase, EC 5.4.99.6
   chorismate <=> Isochorismate  (cytosol)
   Genes: Enterococcus_faecalis_KB1__.RAST.CDS.1012 or Enterococcus_faecalis_KB1__.RAST.CDS.1012

23. 2-succinyl-5-enolpyruvyl-6-hydroxy-3-cyclohexene-1-carboxylic-acid synthase, EC 2.2.1.9
   2-Oxoglutarate + proton + Isochorismate => 2-Succinyl-5-enolpyruvyl-6-hydroxy-3-cyclohexene-1-carboxylate + Carbon dioxide  (cytosol)
   Genes: Enterococcus_faecalis_KB1__.RAST.CDS.1013

24. 2-succinyl-6-hydroxy-2,4-cyclohexadiene-1-carboxylate synthase, EC 4.2.99.20
   2-Succinyl-5-enolpyruvyl-6-hydroxy-3-cyclohexene-1-carboxylate => 2-Succinyl-6-hydroxy-2,4-cyclohexadiene-1-carboxylate + Pyruvate  (cytosol)
   Genes: Enterococcus_faecalis_KB1__.RAST.CDS.1014

Subsystem: Ubiquinone and other terpenoid-quinone biosynthesis